flavonoid biosynthesis

Organism: Arabidopsis thaliana Ler
Source: LerCyc enzyme list, placed on PMN pathways by enzyme name (computationally predicted pathway/genome database)

Reactions in order:
1. 4-coumarate + coenzyme A + ATP => (E)-4-coumaroyl-CoA + AMP + diphosphate (EC 6.2.1.12; 4-COUMARATE--COA-LIGASE-RXN)
   enzyme: 4-coumarate--CoA ligase, encoded by GENE-AXX17_AT3G22710, GENE-AXX17_AT4G05000, GENE-AXX17_AT1G45890, GENE-AXX17_AT1G58670, GENE-AXX17_AT3G22720
2. 3 H+ + (E)-4-coumaroyl-CoA + 3 malonyl-CoA => naringenin chalcone + 3 CO2 + 4 coenzyme A (EC 2.3.1.74; NARINGENIN-CHALCONE-SYNTHASE-RXN)
   enzyme: naringenin-chalcone synthase, encoded by GENE-AXX17_AT5G13360
3. naringenin chalcone => (2S)-naringenin (EC 5.5.1.6; APIGNAR-RXN)
   enzyme: Chalcone isomerase, encoded by GENE-AXX17_AT3G57450, GENE-AXX17_AT3G49700, GENE-AXX17_AT5G04750, GENE-AXX17_AT2G22140, GENE-AXX17_AT1G53370, GENE-AXX17_AT5G66150, GENE-AXX17_AT1G47870
4. (2S)-naringenin + 2-oxoglutarate + dioxygen => (+)-dihydrokaempferol + succinate + CO2 (EC 1.14.11.9; NARINGENIN-3-DIOXYGENASE-RXN)
   no enzyme is linked to this step in the database
5. 4 H+ + (E)-4-coumaroyl-CoA + 3 malonyl-CoA + NADPH => isoliquiritigenin + 4 coenzyme A + 3 CO2 + NADP+ + H2O (EC 2.3.1.170; RXN-3142)
   no enzyme is linked to this step in the database
   follows step 1

Genes (13): GENE-AXX17_AT3G22710, GENE-AXX17_AT4G05000, GENE-AXX17_AT1G45890, GENE-AXX17_AT1G58670, GENE-AXX17_AT3G22720, GENE-AXX17_AT5G13360, GENE-AXX17_AT3G57450, GENE-AXX17_AT3G49700, GENE-AXX17_AT5G04750, GENE-AXX17_AT2G22140, GENE-AXX17_AT1G53370, GENE-AXX17_AT5G66150, GENE-AXX17_AT1G47870

Identifier: PWY1F-FLAVSYN
Synonyms: flavonoid biosynthesis
Pathway class: Flavonoid Biosynthesis
Linked pathways: 4-coumarate -> phenylpropanoid biosynthesis, initial reactions; (+)-dihydrokaempferol -> flavonol biosynthesis -> leucopelargonidin and leucocyanidin biosynthesis
Evidence in the reference record: experimental
References: PMID 10536025

Summary (from the reference record of this pathway):
Flavonoids are secondary metabolites formed from phenylpropanoid and fatty acid derivatives and have important functions, acting as UV-B protectors [PMID 11724379], attractors of pollinators and seed dispersers, insect feeding attractors, anti-feedants, signal molecules in legume-rhizobium bacteria interactions [PMID 3738520], and fungicides. Flavonoids have also received a lot of attention due to their effect of human health. In some plant species, flavonoids are required for fertility, but this is not the case in Arabidopsis [PMID 8672888]. Biosynthesis is thought to occur in the cytoplasm through enzymes that are associated with the endoplasmatic reticulum membranes [PMID 3321063] where the enzymes form a large, macromolecular complex [PMID 10536025]. The structure of the major flavonoids in Arabidopsis have recently been described [PMID 10514319]. Under greenhouse conditions, only kaempferol glycosides accumulate in Arabidopsis. With higher UV exposure, quercetin metabolites can be detected as well [PMID 10514319]. Most flavonoids accumulate in the vacuole, the cuticular wax and in the cell wall [PMID 10975502]. Flavonoids constitute a relatively diverse family of aromatic molecules that are derived from Phenylalanine and malonyl-coenzyme A (CoA; via the fatty acidic pathway). [PMID 11402179] There are six major subgroups found in most higher plants: the chalcones, flavones, flavonols, flavandiols, anthocyanins, and condensed tannins (proanthocyanidins); a seventh group, the aurones, are not ubiquitos. Isoflavonoids are found mostly in legumes but also in a small number of non-legume plants and another specialized form of flavonoids, the phlobaphenes (monomers: 3-deoxyanthocyanins), have been detected in only a few species so far. Stilbenes, closely related to flavonoids, are synthesized by yet another group of unrelated species.
